Carbohydrate-active enzymes of one genome, by CAZy family (locus or protein name [GenBank protein]).
Glycoside Hydrolases (GH) in 44 proteins; GlycosylTransferases (GT) in 58 proteins; Carbohydrate Esterases (CE) in 1 proteins; Carbohydrate-Binding Modules (CBM) in 3 proteins

GH3 (5): JI59_09145 [AIT79926.1]; JI59_19320 [AIT81762.1]; JI59_19325 [AIT81763.1]; JI59_19465 [AIT81787.1]; JI59_21810 [AIT82164.1]
GH13 (3): JI59_18275 [AIT81580.1]; JI59_06825 [AIT79517.1]; JI59_18270 [AIT81579.1]
GH15 (1): JI59_14720 [AIT80942.1]
GH23 (11): JI59_05415 [AIT79268.1]; JI59_13240 [AIT80668.1]; JI59_01510 [AIT78583.1]; JI59_00840 [AIT78467.1]; JI59_19380 [AIT81770.1]; JI59_01145 [AIT78512.1]; JI59_07575 [AIT79653.1]; JI59_11205 [AIT80301.1]; JI59_16220 [AIT81215.1]; JI59_23670 [AIT82479.1]; JI59_24890 [AIT82690.1]
GH24 (1): JI59_09090 [AIT79915.1]
GH25 (1): JI59_16985 [AIT81358.1]
GH31 (1): JI59_20445 [AIT81937.1]
GH37 (1): JI59_20255 [AIT81907.1]
GH39 (1): JI59_13760 [AIT80765.1]
GH65 (1): JI59_04915 [AIT79179.1]
GH68 (1): JI59_03150 [AIT78881.1]
GH97 (1): JI59_18280 [AIT81581.1]
GH102 (1): JI59_13535 [AIT80725.1]
GH103 (1): JI59_03615 [AIT78970.1]
GH106 (1): JI59_20830 [AIT81997.1]
GH128 (1): JI59_09035 [AIT79905.1]
GH130 (2): JI59_21270 [AIT82074.1]; JI59_23165 [AIT82398.1]
GH171 (1): JI59_03840 [AIT79014.1]
GH186 (1): JI59_12175 [AIT80485.1]
GHnc (2): JI59_08090 [AIT79742.1]; JI59_26240 [AIT82929.1]
GT2 (14): JI59_14520 [AIT80905.1]; JI59_17960 [AIT81520.1]; JI59_14585 [AIT80918.1]; JI59_12180 [AIT80486.1]; JI59_14525 [AIT80906.1]; JI59_06090 [AIT79376.1]; JI59_03195 [AIT78889.1]; JI59_14625 [AIT80926.1]; JI59_06690 [AIT79490.1]; JI59_14575 [AIT80916.1]; JI59_14580 [AIT80917.1]; JI59_14620 [AIT80925.1]; JI59_25945 [AIT82880.1]; JI59_26140 [AIT82911.1]
GT2+GT2 (1): JI59_25685 [AIT82831.1]
GT4 (21): JI59_18810 [AIT81663.1]; JI59_06695 [AIT79491.1]; JI59_14165 [AIT80839.1]; JI59_14550 [AIT80911.1]; JI59_19145 [AIT81729.1]; JI59_25580 [AIT82813.1]; JI59_22330 [AIT82252.1]; JI59_21275 [AIT82075.1]; JI59_09295 [AIT79956.1]; JI59_22315 [AIT82249.1]; JI59_11105 [AIT80281.1]; JI59_14545 [AIT80910.1]; JI59_07935 [AIT79715.1]; JI59_07945 [AIT79717.1]; JI59_07960 [AIT79720.1]; JI59_13725 [AIT80759.1]; JI59_13735 [AIT80761.1]; JI59_13795 [AIT80771.1]; JI59_14570 [AIT80915.1]; JI59_14605 [AIT80922.1]; JI59_25900 [AIT82872.1]
GT5 (1): JI59_06805 [AIT79513.1]
GT8 (2): JI59_06665 [AIT79485.1]; JI59_06625 [AIT79477.1]
GT20 (1): JI59_14715 [AIT80941.1]
GT22 (1): JI59_10110 [AIT80097.1]
GT25 (1): JI59_14510 [AIT80904.1]
GT28 (1): JI59_14360 [AIT80877.1]
GT35 (1): JI59_06820 [AIT79516.1]
GT39 (1): JI59_17965 [AIT81521.1]
GT51 (3): JI59_19195 [AIT81739.1]; JI59_13640 [AIT80745.1]; JI59_16625 [AIT81286.1]
GT84+GH189+GH94 (2): JI59_05065 [AIT79203.1]; JI59_23430 [AIT82440.1]
GT107 (1): JI59_25575 [AIT82812.1]
GT119 (2): JI59_03990 [AIT79044.1]; JI59_14355 [AIT80876.1]
GT121 (1): JI59_11095 [AIT80279.1]
GTnc (4): JI59_13690 [AIT80754.1]; JI59_06100 [AIT79378.1]; JI59_06650 [AIT79482.1]; JI59_24230 [AIT82575.1]
CE4 (1): JI59_06025 [AIT79371.1]
CBM48+GH13 (2): JI59_06815 [AIT79515.1]; JI59_06800 [AIT79512.1]
CBM50+CBM50+CBM50+CBM50 (1): JI59_16130 [AIT81201.1]

Together, these records describe Novosphingobium pentaromativorans US6-1.